# Cell division > plastid division > thylakoid organisation > thylakoid biogenesis factor (ANU10)

Organism: Glycine max
Source: MapMan bin assignment (MapMan store resource 533)

Genes assigned to this bin (2):
- LOC100782020 (uncharacterized LOC100782020)
- LOC100785118 (uncharacterized LOC100785118)

Identifier: 13.5.3.7
Parent bin: Cell division > plastid division > thylakoid organisation
